# Taurine and hypotaurine metabolism - Blastomyces gilchristii
KEGG pathway bgh00430
Organism: Blastomyces gilchristii (Eukaryotes > Fungi > Ascomycetes > Eurotiomycetes)
The steps and any description are KEGG's general ones. This genome's genes are matched to them by orthology.
Class: Metabolism > Metabolism of other amino acids

## Reactions
  Acetyl phosphate <=> Acetate. ATP + Acetate <=> ADP + Acetyl phosphate (R00315, EC 2.7.2.1). Catalysed by acetate kinase: BDBG_02912.
  L-Cysteine => 3-Sulfino-L-alanine. L-Cysteine + Oxygen <=> 3-Sulfino-L-alanine (R00893, EC 1.13.11.20). Catalysed by cysteine dioxygenase: BDBG_04994.
  L-Cysteate => Taurine. L-Cysteate <=> Taurine + CO2 (R01682, EC 4.1.1.15). Catalysed by glutamate decarboxylase: BDBG_02871, BDBG_08597.
  L-Glutamate => 2-Oxoglutarate. L-Glutamate + NAD+ + H2O <=> 2-Oxoglutarate + Ammonia + NADH + H+ (R00243, EC 1.4.1.2). Catalysed by glutamate dehydrogenase: BDBG_05413.
  Taurine => 5-L-Glutamyl-taurine. (5-L-Glutamyl)-peptide + Taurine <=> Peptide + 5-L-Glutamyl-taurine (R01687, EC 2.3.2.2). Catalysed by gamma-glutamyltranspeptidase / glutathione hydrolase: BDBG_04936.
  3-Sulfino-L-alanine => Hypotaurine. 3-Sulfino-L-alanine <=> Hypotaurine + CO2 (R02466, EC 4.1.1.15). Catalysed by glutamate decarboxylase: BDBG_02871, BDBG_08597.
  Hypotaurine => Taurine. Hypotaurine + NADPH + H+ + Oxygen <=> Taurine + NADP+ + H2O (R12959, EC 1.8.1.-). Catalysed by dimethylaniline monooxygenase (N-oxide forming) / hypotaurine monooxygenase: BDBG_03840.
